Organism: Homo sapiens

Components:
- PITPNB (Phosphatidylinositol transfer protein beta isoform, UniProt P48739)
- PITPNA (Phosphatidylinositol transfer protein alpha isoform, UniProt Q00169)
- HSDL1 (Inactive hydroxysteroid dehydrogenase-like protein 1, UniProt Q3SXM5)

hu.MAP: huMAP3_01337.1
Evidence: machine learning method evidence used in automatic assertion (ECO:0008004)

Complex: Predicted complex HSDL1-PITPNA-PITPNB
Complex Portal accession: CPX-25255